One subsystem of EMBL GEMs Rhizobium rhizogenes NBRC 13257, a genome-scale metabolic model of Rhizobium rhizogenes NBRC 13257: 29 reactions and 4 genes.
The model file names no subsystems; reactions are grouped by the subsystem or pathway that their identifiers have in BiGG, VMH, KEGG or MetaCyc, so a group may be only a fragment of its pathway.

1. 3-methylbutanoic acid transport via diffusion (extracellular to periplasm)
   3-Methylbutanoic acid [extracellular space] <-> 3-Methylbutanoic acid [periplasm]
   Genes: WP_042476911.1

2. 3OXOADPt LPAREN ex RPAREN
   3-Oxoadipate [extracellular space] <-> 3-Oxoadipate [periplasm]

3. 4-hydroxybenzaldehyde transport via diffusion (extracellular to periplasm)
   4-Hydroxybenzaldehyde [extracellular space] <-> 4-Hydroxybenzaldehyde [periplasm]
   Genes: WP_042476911.1

4. 4-Hydroxybenzoate transport (extracellular)
   4-Hydroxybenzoate [extracellular space] <-> 4-Hydroxybenzoate [periplasm]
   Genes: WP_042476911.1

5. Adenosine transport via diffusion (extracellular to periplasm)
   Adenosine [extracellular space] <-> Adenosine [periplasm]

6. Arsenate transporter (extracellular to periplasm)
   Arsenate [extracellular space] <-> Arsenate [periplasm]
   Genes: WP_042476911.1

7. Butanol transport via diffusion (extracellular to periplasm)
   Butanol [extracellular space] <-> Butanol [periplasm]
   Genes: WP_042476911.1

8. Benzaldehyde transport via diffusion (Extra-organism to periplasm)
   Benzaldehyde [periplasm] <-> Benzaldehyde [extracellular space]
   Genes: WP_042476911.1

9. Benzoate transport via diffusion (extracellular to periplasm)
   Benzoate [extracellular space] <-> Benzoate [periplasm]
   Genes: WP_042476911.1

10. CHOLS LPAREN ex RPAREN
   Choline sulfate [extracellular space] <-> Choline sulfate [periplasm]

11. Cromate transport via diffusion (extracellular to periplasm)
   Chromate [extracellular space] <-> Chromate [periplasm]
   Genes: WP_042476911.1

12. Fatty acid (dodecanoate) transport via facilitated irreversible diffusion (extracellular to periplasm)
   Dodecanoate (n-C12:0) [extracellular space] -> Dodecanoate (n-C12:0) [periplasm]
   Genes: WP_042477585.1

13. Guanine transport via diffusion (extracellular to periplasm)
   Guanine [extracellular space] <-> Guanine [periplasm]
   Genes: WP_042476911.1

14. Hexadecanoate transport via facilitated irreversible diffusion (extracellular to periplasm)
   Hexadecanoate (n-C16:0) [extracellular space] -> Hexadecanoate (n-C16:0) [periplasm]
   Genes: WP_042477585.1

15. Hexadecenoate transport via facilitated irreversible diffusion (extracellular to periplasm)
   Hexadecenoate (n-C16:1) [extracellular space] -> Hexadecenoate (n-C16:1) [periplasm]
   Genes: WP_042477585.1

16. 4-hydroxyphenylacetate transport via diffusion (extracellular to periplasm)
   4-Hydroxyphenylacetate [extracellular space] <-> 4-Hydroxyphenylacetate [periplasm]
   Genes: WP_034515941.1 or WP_034518076.1

17. Isobutyrate transport via diffusion (extracellular to periplasm)
   Isobutyrate [extracellular space] <-> Isobutyrate [periplasm]
   Genes: WP_042476911.1

18. KDO(2)-lipid IV A transport via vector (periplasm to extracellular)
   KDO(2)-lipid IV(A) [periplasm] -> KDO(2)-lipid IV(A) [extracellular space]

19. L-cysteate transport via ABC system  (extracellular to periplasm)
   L-Cysteate [extracellular space] <-> L-Cysteate [periplasm]
   Genes: WP_042476911.1

20. Octadecanoate transport via facilitated irreversible diffusion (extracellular to periplasm)
   Octadecanoate (n-C18:0) [extracellular space] -> Octadecanoate (n-C18:0) [periplasm]
   Genes: WP_042477585.1

21. Octadecenoate (n-C18:1) transport via facilitated irreversible diffusion (extracellular to periplasm)
   Octadecenoate (n-C18:1) [extracellular space] -> Octadecenoate (n-C18:1) [periplasm]
   Genes: WP_042477585.1

22. Oxalate:Formate antiporter (extracellular to periplasm)
   Oxalate [extracellular space] <-> Oxalate [periplasm]
   Genes: WP_042476911.1

23. Protoheme transport irreversible out via diffusion (periplasm to extracellular)
   Protoheme [periplasm] -> Protoheme [extracellular space]

24. Salmochelin S4 Fe III transport via ton system extracellular
   H+ [periplasm] + Salmochelin-S4-Fe-III [extracellular space] -> H+ [cytosol] + Salmochelin-S4-Fe-III [periplasm]

25. Toluene  outer membrane porin transport
   Toluene [extracellular space] <-> Toluene [periplasm]
   Genes: WP_042476911.1

26. Tetradecanoate transport via facilitated irreversible diffusion (extracellular to periplasm)
   Tetradecanoate (n-C14:0) [extracellular space] -> Tetradecanoate (n-C14:0) [periplasm]
   Genes: WP_042477585.1

27. Tetradecenoate transport via facilitated irreversible diffusion (extracellular to periplasm)
   Tetradecenoate (n-C14:1) [extracellular space] -> Tetradecenoate (n-C14:1) [periplasm]
   Genes: WP_042477585.1

28. Uridine transport via diffusion (extracellular to periplasm)
   Uridine [extracellular space] <-> Uridine [periplasm]

29. Vanillate transport via diffusion  extracellular to periplasm
   Vanillate [extracellular space] <-> Vanillate [periplasm]

Genes: WP_042476911.1, WP_042477585.1, WP_034515941.1, WP_034518076.1

Subsystem: Transport, Outer Membrane